A KEGG organism pathway
Organism: Rhodoferax lithotrophicus (Prokaryotes > Bacteria > Betaproteobacteria > Rhodoferax)
Projected from a reference pathway through KEGG orthologs, so not all of it need apply to this organism.
Only part of this genome's gene assignments is listed here.

## Reactions
D-glycero-beta-D-manno-Heptose 1,7-bisphosphate => D-glycero-beta-D-manno-Heptose 1-phosphate. D-glycero-beta-D-manno-Heptose 1,7-bisphosphate + H2O <=> D-glycero-beta-D-manno-Heptose 1-phosphate + Orthophosphate (R05647, EC 3.1.3.82). Catalysed by D-glycero-D-manno-heptose 1,7-bisphosphate phosphatase: MIZ03_3911.
D-glycero-beta-D-manno-Heptose 1-phosphate => ADP-D-glycero-beta-D-manno-heptose. ATP + D-glycero-beta-D-manno-Heptose 1-phosphate <=> Diphosphate + ADP-D-glycero-beta-D-manno-heptose (R05644, EC 2.7.7.70). Catalysed by D-glycero-beta-D-manno-heptose 1-phosphate adenylyltransferase: MIZ03_4345.
3-Deoxy-D-manno-octulosonate => CMP-3-deoxy-D-manno-octulosonate. CTP + 3-Deoxy-D-manno-octulosonate <=> Diphosphate + CMP-3-deoxy-D-manno-octulosonate (R03351, EC 2.7.7.38). Catalysed by 3-deoxy-manno-octulosonate cytidylyltransferase (CMP-KDO synthetase): MIZ03_1231.
D-glycero-alpha-D-manno-Heptose 1,7-bisphosphate => D-glycero-alpha-D-manno-Heptose 1-phosphate. D-glycero-alpha-D-manno-Heptose 1,7-bisphosphate + H2O <=> D-glycero-alpha-D-manno-Heptose 1-phosphate + Orthophosphate (R09771, EC 3.1.3.83). Catalysed by D-glycero-D-manno-heptose 1,7-bisphosphate phosphatase: MIZ03_3911.
dTDP-4-oxo-6-deoxy-D-glucose => dTDP-4-amino-4,6-dideoxy-D-glucose. dTDP-4-amino-4,6-dideoxy-D-glucose + 2-Oxoglutarate <=> dTDP-4-oxo-6-deoxy-D-glucose + L-Glutamate (R02773, EC 2.6.1.33). Catalysed by dTDP-4-amino-4,6-dideoxy-D-glucose transaminase: MIZ03_3793.
GDP-mannose => GDP-4-dehydro-6-deoxy-D-mannose. GDP-mannose <=> GDP-4-dehydro-6-deoxy-D-mannose + H2O (R00888, EC 4.2.1.47). Catalysed by GDPmannose 4,6-dehydratase: MIZ03_2250.
D-Mannose 1-phosphate <=> GDP-mannose. GTP + D-Mannose 1-phosphate <=> Diphosphate + GDP-mannose (R00885, EC 2.7.7.13). Catalysed by mannose-1-phosphate guanylyltransferase: MIZ03_2155; mannose-1-phosphate guanylyltransferase / mannose-6-phosphate isomerase: MIZ03_4028.

The pathway described above: O-Antigen nucleotide sugar biosynthesis - Rhodoferax lithotrophicus
KEGG pathway rlh00541
Class: Metabolism > Glycan biosynthesis and metabolism

## Modules complete in this genome
CMP-KDO biosynthesis, ribulose-5P => CMP-KDO (M00063)
ADP-LDmanHep biosynthesis, sedoheptulose-7P => ADP-LDmanHep (M00064)
